Organism: Pseudomonas meliae. Proteins placed by automatic annotation (unreviewed entries).

Sub-pathway: phenylpyruvate from prephenate
Step 1 of 1: prephenate dehydratase (EC 4.2.1.51); chorismate mutase (EC 5.4.99.5). Genes: ALO64_00631 (A0A0P9UVM7)
  prephenate + H(+) = 3-phenylpyruvate + CO2 + H2O [RHEA:21648]
  chorismate = prephenate [RHEA:13897]

Pathway: L-phenylalanine biosynthesis (amino-acid biosynthesis) in Pseudomonas meliae.
